MapMan bin: Phytohormone action > signalling peptides > CRP (cysteine-rich-peptide) category > EPF/EPFL-peptide activity
Species: Glycine max
Database: MapMan bin assignment (MapMan store resource 533)
Identifier: 11.10.2.3
Parent bin: Phytohormone action > signalling peptides > CRP (cysteine-rich-peptide) category
Child terms with annotated genes: Phytohormone action > signalling peptides > CRP (cysteine-rich-peptide) category > EPF/EPFL-peptide activity > EPF/EPFL-precursor polypeptide (38); Phytohormone action > signalling peptides > CRP (cysteine-rich-peptide) category > EPF/EPFL-peptide activity > ERF-peptide receptor (ER) (8); Phytohormone action > signalling peptides > CRP (cysteine-rich-peptide) category > EPF/EPFL-peptide activity > EPF-peptide co-receptor (TMM) (2)

Phytohormone action > signalling peptides > CRP (cysteine-rich-peptide) category > EPF/EPFL-peptide activity > EPF/EPFL-precursor polypeptide (38):
- LOC102659819 (EPIDERMAL PATTERNING FACTOR-like protein 8)
- LOC102664780 (EPIDERMAL PATTERNING FACTOR-like protein 2)
- glyma.10g135000
- glyma.02g235000
- glyma.11g001600
- LOC100783024 (polygalacturonase)
- LOC100780851 (EPIDERMAL PATTERNING FACTOR-like protein 3)
- LOC106796302 (EPIDERMAL PATTERNING FACTOR-like protein 1)
- LOC102669361 (protein EPIDERMAL PATTERNING FACTOR 1)
- LOC100815004 (EPIDERMAL PATTERNING FACTOR-like protein 5)
- glyma.06g248500
- LOC102667008 (EPIDERMAL PATTERNING FACTOR-like protein 8)
- LOC102659890 (polygalacturonase)
- LOC100814100 (uncharacterized LOC100814100)
- LOC102663244 (uncharacterized LOC102663244)
- LOC102664177 (EPIDERMAL PATTERNING FACTOR-like protein 8)
- LOC100807266 (putative stomagen)
- glyma.01g242700
- LOC100785999 (EPIDERMAL PATTERNING FACTOR-like protein 2)
- LOC102662737 (EPIDERMAL PATTERNING FACTOR-like protein 8)
- LOC100804735 (EPIDERMAL PATTERNING FACTOR-like protein 2)
- LOC100792573 (protein EPIDERMAL PATTERNING FACTOR 2)
- glyma.14g202900
- LOC100800695 (protein EPIDERMAL PATTERNING FACTOR 2-like)
- LOC100306366 (uncharacterized LOC100306366)
- glyma.04g087500
- LOC100815404 (EPIDERMAL PATTERNING FACTOR-like protein 5)
- LOC100815621 (EPIDERMAL PATTERNING FACTOR-like protein 6)
- glyma.12g149500
- LOC102662905 (protein EPIDERMAL PATTERNING FACTOR 1)
- LOC100791314 (EPIDERMAL PATTERNING FACTOR-like protein 1)
- LOC102664041 (EPIDERMAL PATTERNING FACTOR-like protein 1)
- LOC100790919 (EPIDERMAL PATTERNING FACTOR-like protein 2)
- LOC100785185 (EPIDERMAL PATTERNING FACTOR-like protein 2)
- LOC100306142 (uncharacterized LOC100306142)
- LOC100807151 (uncharacterized LOC100807151)
- glyma.11g241100
- LOC100779704 (polygalacturonase)

Phytohormone action > signalling peptides > CRP (cysteine-rich-peptide) category > EPF/EPFL-peptide activity > ERF-peptide receptor (ER) (8):
- LOC100305428 (ERECTA)
- LOC100499643 (ERECTA-like kinase)
- LOC100811653 (LRR receptor-like serine/threonine-protein kinase ERL1)
- LOC100782307 (LRR receptor-like serine/threonine-protein kinase ERECTA)
- LOC100305433 (ERECTA-like kinase)
- LOC100795363 (LRR receptor-like serine/threonine-protein kinase ERECTA)
- LOC100800185 (LRR receptor-like serine/threonine-protein kinase ERL1)
- LOC100804875 (LRR receptor-like serine/threonine-protein kinase ERECTA)

Phytohormone action > signalling peptides > CRP (cysteine-rich-peptide) category > EPF/EPFL-peptide activity > EPF-peptide co-receptor (TMM) (2):
glyma.13g219200, glyma.13g365900
